One subsystem of EMBL GEMs Kytococcus aerolatus DSM 22179, a genome-scale metabolic model of Kytococcus aerolatus DSM 22179: 9 reactions and 14 genes.
The model file names no subsystems; reactions are grouped by the subsystem or pathway that their identifiers have in BiGG, VMH, KEGG or MetaCyc, so a group may be only a fragment of its pathway.

1. Alanyl aminopeptidase (cys-gly), EC 3.4.13.18
   Cys-Gly + H2O => L-Cysteine + Glycine  (cytosol)
   Genes: WP_088817373.1 or WP_088818837.1

2. Cysteine Desulfhydrase, EC 4.4.1.8
   L-Cysteine + H2O => Hydrogen sulfide + Ammonium + Pyruvate  (cytosol)
   Genes: WP_088819118.1

3. Cysteine synthase, EC 2.5.1.65
   O-Acetyl-L-serine + Hydrogen sulfide => Acetate + L-Cysteine + H+  (cytosol)
   Genes: WP_088818213.1

4. Sulfate adenyltransferase, EC 2.7.7.4
   ATP + GTP + H2O + Sulfate => Adenosine 5'-phosphosulfate + GDP + Phosphate + Diphosphate  (cytosol)
   Genes: WP_088817719.1 or (WP_088817543.1 and WP_088817544.1)

5. Adenylyl-sulfate kinase, EC 2.7.1.25
   Adenosine 5'-phosphosulfate + ATP => ADP + H+ + 3'-Phosphoadenylyl sulfate  (cytosol)
   Genes: WP_088817545.1 or WP_088817934.1 or (WP_088817543.1 and WP_088817544.1)

6. Phosphoadenylyl-sulfate reductase (thioredoxin), EC 1.8.4.8
   3'-Phosphoadenylyl sulfate + Reduced thioredoxin => 2 H+ + Adenosine 3',5'-bisphosphate + Sulfite + Oxidized thioredoxin  (cytosol)
   Genes: WP_088818047.1 or WP_088818148.1

7. 3',5'-bisphosphate nucleotidase, EC 3.1.3.7
   H2O + Adenosine 3',5'-bisphosphate => AMP + Phosphate  (cytosol)
   Genes: WP_088817526.1

8. Serine O-acetyltransferase, EC 2.3.1.30
   Acetyl-CoA + L-Serine <=> O-Acetyl-L-serine + Coenzyme A  (cytosol)
   Genes: WP_088818214.1

9. O-acetyl-L-serine sulfhydrylase, EC 2.5.1.47
   O-Acetyl-L-serine + Thiosulfate => Acetate + S-Sulfo-L-cysteine  (cytosol)
   Genes: WP_088817513.1

Genes: WP_088817545.1, WP_088817934.1, WP_088817543.1, WP_088817544.1, WP_088817373.1, WP_088818837.1, WP_088817526.1, WP_088819118.1, WP_088818213.1, WP_088818047.1, WP_088818148.1, WP_088817719.1, WP_088818214.1, WP_088817513.1

Subsystem: Cysteine Metabolism